ABC transporters - Stutzerimonas kunmingensis
KEGG pathway pkg02010
Organism: Stutzerimonas kunmingensis (Prokaryotes > Bacteria > other Gammaproteobacteria > Stutzerimonas)
Genes are placed on KEGG's reference pathway by orthology. The organism may not use every step.
Class: Environmental Information Processing > Membrane transport

The ATP-binding cassette (ABC) transporters form one of the largest known protein families, and are widespread in bacteria, archaea, and eukaryotes. They couple ATP hydrolysis to active transport of a wide variety of substrates such as ions, sugars, lipids, sterols, peptides, proteins, and drugs. The structure of a prokaryotic ABC transporter usually consists of three components; typically two integral membrane proteins each having six transmembrane segments, two peripheral proteins that bind and hydrolyze ATP, and a periplasmic (or lipoprotein) substrate-binding protein. Many of the genes for the three components form operons as in fact observed in many bacterial and archaeal genomes. On the other hand, in a typical eukaryotic ABC transporter, the membrane spanning protein and the ATP-binding protein are fused, forming a multi-domain protein with the membrane-spanning domain (MSD) and the nucleotide-binding domain (NBD).

## Interactions and regulation (reference wiring, genes placed by orthology)
- Key: -> activation, -| inhibition, => induced expression, =| repressed expression, --- binding, -+- dissociation, ..> indirect effect, -/- lost interaction, ... state change.
- Sulfate/Thiosulfate is linked to the complex of LW136_21250 [cysA] + cysW + cysT (relation type not given)
- Orthophosphate is linked to the complex of pstB + pstA + LW136_01175 [pstC] + LW136_01170 [pstS]/LW136_12290 [pstS] (relation type not given)
- Nitrate/Nitrite/Cyanate is linked to the complex of LW136_00805 [nrtC] + ntrB + LW136_00815 [nrtA] (relation type not given)
- Orthophosphoric monoester is linked to the complex of phnC/LW136_06380 [phnC] + phnE/LW136_06375 [phnE] + phnD/LW136_06385 [phnD] (relation type not given)
- Alkanesulfonate is linked to the complex of LW136_16125 [ssuB] + LW136_16120 [ssuC] + LW136_16115 [ssuA] (relation type not given)
- Spermidine/Putrescine is linked to LW136_20350 [potD] (relation type not given)
- Fe3+ is linked to the complex of LW136_06170 [afuC] + LW136_00965 [afuB] + LW136_00960 [afuA] (relation type not given)
- Molybdate is linked to the complex of modC + modB + modA (relation type not given)
- L-Amino acid is linked to the complex of LW136_16385 [aapP] + LW136_16390 [aapM] + LW136_16395 [aapQ] + LW136_16400 [aapJ] (relation type not given)
- Putrescine is linked to the complex of LW136_22095 [potI] + potA + LW136_22110 [potF]/LW136_22115 [potF] + LW136_22100 [potH] (relation type not given)
- Maltose/Maltodextrin is linked to the complex of malK/ugpC + malG + malF + malE (relation type not given)
- Galactose oligosaccharide/Cyclomaltodextrin/Maltodextrin is linked to malK/ugpC (relation type not given)
- L-Lysine/L-Arginine/L-Ornithine is linked to the complex of LW136_00670 [putative lysine/arginine/ornithine/histidine/octopine transport system permease protein] + LW136_00680 [putative lysine/arginine/ornithine/histidine/octopine transport system ATP-binding protein] + LW136_00665 [putative lysine/arginine/ornithine/histidine/octopine transport system permease protein] + LW136_00675 [putative lysine/arginine/ornithine/histidine/octopine transport system substrate-binding protein] (relation type not given)
- L-Valine/L-Leucine/L-Isoleucine is linked to the complex of LW136_05240 [livF]/LW136_06340 [livF]/LW136_20155 [livF] + livG/LW136_05235 [livG]/LW136_20150 [livG] + LW136_05255 [livM]/LW136_06350 [livM]/LW136_20165 [livM] + livH/LW136_05250 [livH]/LW136_20160 [livH] + LW136_05245 [livK] group (LW136_05245 [livK], LW136_06360 [livK], LW136_06890 [livK], LW136_12670 [livK], LW136_17770 [livK], LW136_20145 [livK]) (relation type not given)
- Melibiose/Raffinose/Isomaltotriose is linked to ugpC (relation type not given)
- Mannitol/D-Sorbitol is linked to the complex of malK/ugpC + LW136_12315 [smoG] + LW136_12310 [smoF] + LW136_12305 [smoE] (relation type not given)
- D-Methionine is linked to the complex of LW136_22275 [metN] + LW136_22280 [metI] + LW136_22285 [metQ] (relation type not given)
- Urea is linked to the complex of urtE + urtD + urtC/LW136_17725 [urtC] + urtB + urtA/LW136_17735 [urtA] (relation type not given)
- Sucrose/Maltose/alpha,alpha-Trehalose is linked to ugpC (relation type not given)
- alpha,alpha-Trehalose/Maltose is linked to malK/ugpC (relation type not given)
- Cellobiose is linked to ugpC (relation type not given)
- alpha-1,5-L-Arabinobiose/alpha-1,5-L-Arabinotriose/alpha-1,5-L-Arabinotetraose is linked to ugpC (relation type not given)
- Chitobiose is linked to ugpC (relation type not given)
- Phospholipid is linked to the complex of LW136_17095 [mlaF]/LW136_21970 [mlaF] + mlaE/LW136_21965 [mlaE] + LW136_17080 [mlaC] + mlaD/LW136_21975 [mlaD] + LW136_17075 [mlaB] (relation type not given)
- D-Glucose/D-Mannose is linked to the complex of ugpC + LW136_13700 [gtsC] + LW136_13705 [gtsB] + LW136_13710 [gtsA] (relation type not given)
- Adenosine/Inosine/Uridine is linked to the complex of LW136_03420 [bmpA]/LW136_05805 [bmpA] + LW136_03435 [nupC]/LW136_06730 [nupC] + LW136_03425 [nupA]/LW136_06740 [nupA] + LW136_03430 [nupB]/LW136_06735 [nupB] (relation type not given)

## Genes
- LW136_21235: sulfate ABC transporter substrate-binding protein [K23163]
- cysT (LW136_21240): sulfate ABC transporter permease subunit CysT [K02046]
- cysW (LW136_21245): sulfate ABC transporter permease subunit CysW [K02047]
- LW136_21250: sulfate ABC transporter ATP-binding protein [K02045; EC 7.3.2.3]
- LW136_00815: ABC transporter substrate-binding protein [K15576]
- ntrB (LW136_00810): nitrate ABC transporter permease [K15577]
- LW136_00805: ABC transporter ATP-binding protein [K15578; EC 7.3.2.4]
- LW136_16115: ABC transporter substrate-binding protein [K15553]
- LW136_16120: ABC transporter permease [K15554]
- LW136_16125: ABC transporter ATP-binding protein [K15555; EC 7.6.2.14]
- modA (LW136_07735): molybdate ABC transporter substrate-binding protein [K02020]
- modB (LW136_07730): molybdate ABC transporter permease subunit [K02018]
- modC (LW136_07725): molybdenum ABC transporter ATP-binding protein [K02017; EC 7.3.2.5]
- LW136_00960: extracellular solute-binding protein [K02012]
- LW136_00965: iron ABC transporter permease [K02011]
- LW136_06170: ABC transporter ATP-binding protein [K02010; EC 7.2.2.7]
- LW136_20350: spermidine/putrescine ABC transporter substrate-binding protein [K11069]
- LW136_22110: polyamine ABC transporter substrate-binding protein [K11073]
- LW136_22115: polyamine ABC transporter substrate-binding protein [K11073]
- LW136_22095: ABC transporter permease subunit [K11074]
- LW136_22100: ABC transporter permease subunit [K11075]
- potA (LW136_22105): polyamine ABC transporter ATP-binding protein [K11076; EC 7.6.2.16]
- malE (LW136_03715): maltose/maltodextrin ABC transporter substrate-binding protein MalE [K10108]
- malE (LW136_03760): maltose/maltodextrin ABC transporter substrate-binding protein MalE [K10108]
- malF (LW136_03765): maltose ABC transporter permease MalF [K10109]
- malG (LW136_03770): maltose ABC transporter permease MalG [K10110]
- malK (LW136_03800): maltose/maltodextrin ABC transporter ATP-binding protein MalK [K10111; EC 7.5.2.-]
- ugpC (LW136_12320): sn-glycerol-3-phosphate ABC transporter ATP-binding protein UgpC [K10111; EC 7.5.2.-]
- ugpC (LW136_13695): sn-glycerol-3-phosphate ABC transporter ATP-binding protein UgpC [K10112; EC 7.5.2.-]
- LW136_12305: sugar ABC transporter substrate-binding protein [K10227]
- LW136_12310: sugar ABC transporter permease [K10228]
- LW136_12315: carbohydrate ABC transporter permease [K10229]
- LW136_17080: ABC transporter substrate-binding protein [K07323]
- mlaD (LW136_17085): outer membrane lipid asymmetry maintenance protein MlaD [K02067]
- LW136_21975: MCE family protein [K02067]
- mlaE (LW136_17090): lipid asymmetry maintenance ABC transporter permease subunit MlaE [K02066]
- LW136_21965: ABC transporter permease [K02066]
- LW136_17075: STAS domain-containing protein [K07122]
- LW136_17095: ATP-binding cassette domain-containing protein [K02065]
- LW136_21970: ATP-binding cassette domain-containing protein [K02065]
- LW136_03420: BMP family ABC transporter substrate-binding protein [K07335]
- LW136_05805: BMP family ABC transporter substrate-binding protein [K07335]
- LW136_03430: ABC transporter permease [K23535]
- LW136_06735: ABC transporter permease [K23535]
- LW136_03435: ABC transporter permease [K23536]
- LW136_06730: ABC transporter permease [K23536]
- LW136_03425: ABC transporter ATP-binding protein [K23537]
- LW136_06740: ABC transporter ATP-binding protein [K23537]
- LW136_13710: ABC transporter substrate-binding protein [K17315]
- LW136_13705: sugar ABC transporter permease [K17316]
- LW136_13700: carbohydrate ABC transporter permease [K17317]
- LW136_01170: phosphate ABC transporter substrate-binding protein PstS family protein [K02040]
- LW136_12290: substrate-binding domain-containing protein [K02040]
- LW136_01175: ABC transporter permease subunit [K02037]
- pstA (LW136_01180): phosphate ABC transporter permease PstA [K02038]
- pstB (LW136_01185): phosphate ABC transporter ATP-binding protein PstB [K02036; EC 7.3.2.1]
- phnD (LW136_00485): phosphonate ABC transporter substrate-binding protein [K02044]
- LW136_06385: putative selenate ABC transporter substrate-binding protein [K02044]
- phnD (LW136_13145): phosphate/phosphite/phosphonate ABC transporter substrate-binding protein [K02044]
- phnE (LW136_00480): phosphonate ABC transporter, permease protein PhnE [K02042]
- phnE (LW136_06370): phosphonate ABC transporter, permease protein PhnE [K02042]
- LW136_06375: phosphate/phosphonate ABC transporter permease [K02042]
- phnE (LW136_13150): phosphonate ABC transporter, permease protein PhnE [K02042]
- phnC (LW136_00490): phosphonate ABC transporter ATP-binding protein [K02041; EC 7.3.2.2]
- LW136_06380: phosphonate ABC transporter ATP-binding protein [K02041; EC 7.3.2.2]
- phnC (LW136_13140): phosphonate ABC transporter ATP-binding protein [K02041; EC 7.3.2.2]
- LW136_16400: amino acid ABC transporter substrate-binding protein [K09969]
- LW136_16395: amino acid ABC transporter permease [K09970]
- LW136_16390: amino acid ABC transporter permease [K09971]
- LW136_16385: amino acid ABC transporter ATP-binding protein [K09972; EC 7.4.2.1]
- LW136_00675: ABC transporter substrate-binding protein [K23055]
- LW136_00670: ABC transporter permease subunit [K23056]
- LW136_00665: ABC transporter permease [K23057]
- LW136_00680: ABC transporter ATP-binding protein [K23058; EC 7.4.2.1]
- LW136_05245: ABC transporter substrate-binding protein [K01999]
- LW136_06360: branched-chain amino acid ABC transporter substrate-binding protein [K01999]
- LW136_06890: ABC transporter substrate-binding protein [K01999]
- LW136_12670: substrate-binding protein [K01999]
- LW136_17770: transporter substrate-binding domain-containing protein [K01999]
- LW136_20145: ABC transporter substrate-binding protein [K01999]
- LW136_05250: branched-chain amino acid ABC transporter permease [K01997]
- livH (LW136_06355): high-affinity branched-chain amino acid ABC transporter permease LivH [K01997]
- LW136_20160: branched-chain amino acid ABC transporter permease [K01997]
- LW136_05255: branched-chain amino acid ABC transporter permease [K01998]
- LW136_06350: high-affinity branched-chain amino acid ABC transporter permease LivM [K01998]
- LW136_20165: branched-chain amino acid ABC transporter permease [K01998]
- LW136_05235: ABC transporter ATP-binding protein [K01995]
- livG (LW136_06345): high-affinity branched-chain amino acid ABC transporter ATP-binding protein LivG [K01995]
- LW136_20150: ABC transporter ATP-binding protein [K01995]
- LW136_05240: ABC transporter ATP-binding protein [K01996]
- LW136_06340: ABC transporter ATP-binding protein [K01996]
- LW136_20155: ABC transporter ATP-binding protein [K01996]
- LW136_22285: MetQ/NlpA family ABC transporter substrate-binding protein [K02073]
- LW136_22280: ABC transporter permease [K02072]
- LW136_22275: methionine ABC transporter ATP-binding protein [K02071]
- urtA (LW136_02745): urea ABC transporter substrate-binding protein [K11959]
- LW136_17735: transporter substrate-binding domain-containing protein [K11959]
- urtB (LW136_02740): urea ABC transporter permease subunit UrtB [K11960]
- urtB (LW136_17730): urea ABC transporter permease subunit UrtB [K11960]
- urtC (LW136_02735): urea ABC transporter permease subunit UrtC [K11961]
- LW136_17725: hypothetical protein [K11961]
- urtD (LW136_02730): urea ABC transporter ATP-binding protein UrtD [K11962]
- urtD (LW136_17720): urea ABC transporter ATP-binding protein UrtD [K11962]
- urtE (LW136_02725): urea ABC transporter ATP-binding subunit UrtE [K11963]
- urtE (LW136_17715): urea ABC transporter ATP-binding subunit UrtE [K11963]
- LW136_12625: extracellular solute-binding protein [K13893]
